CMP-3-deoxy-D-manno-octulosonate biosynthesis in Phragmitibacter flavus

Class: Nucleotide-sugar biosynthesis. Proteins placed by automatic annotation (unreviewed entries).

Sub-pathway: CMP-3-deoxy-D-manno-octulosonate from 3-deoxy-D-manno-octulosonate and CTP
Step 1 of 1: 3-deoxy-manno-octulosonate cytidylyltransferase (EC 2.7.7.38). Genes: kdsB (FEM03_03515, A0A5R8KJJ5)
  3-deoxy-alpha-D-manno-oct-2-ulosonate + CTP = CMP-3-deoxy-beta-D-manno-octulosonate + diphosphate [RHEA:23448]
